Fatty acid biosynthesis in Alkalibacter saccharofermentans DSM 14828

Class: Lipid metabolism. Proteins placed by automatic annotation (unreviewed entries).

Member: beta-ketoacyl-[acyl-carrier-protein] synthase III (EC 2.3.1.180). Genes: fabH (SAMN02746064_01087, A0A1M4VWS2)
  malonyl-[ACP] + acetyl-CoA + H(+) = 3-oxobutanoyl-[ACP] + CO2 + CoA [RHEA:12080]
Member: 3-oxoacyl-[acyl-carrier-protein] reductase (EC 1.1.1.100). Genes: SAMN02746064_01090 (A0A1M4VXB5)
  a (3R)-hydroxyacyl-[ACP] + NADP(+) = a 3-oxoacyl-[ACP] + NADPH + H(+) [RHEA:17397]
Member: trans-2-enoyl-CoA reductase (NAD(+)) (EC 1.3.1.44). Genes: fabV (SAMN02746064_01082, A0A1M4VWG6)
  a 2,3-saturated acyl-CoA + NAD(+) = a (2E)-enoyl-CoA + NADH + H(+) [RHEA:18177]
Member: beta-ketoacyl-[acyl-carrier-protein] synthase I (EC 2.3.1.41); beta-ketoacyl-[acyl-carrier-protein] synthase II (EC 2.3.1.179). Genes: SAMN02746064_01091 (A0A1M4VXF8)
  a fatty acyl-[ACP] + malonyl-[ACP] + H(+) = a 3-oxoacyl-[ACP] + holo-[ACP] + CO2 [RHEA:22836]
  (9Z)-hexadecenoyl-[ACP] + malonyl-[ACP] + H(+) = 3-oxo-(11Z)-octadecenoyl-[ACP] + holo-[ACP] + CO2 [RHEA:55040]
Other members. Genes: acpP (SAMN02746064_00078, A0A1M4S5K9), SAMN02746064_01083 (A0A1M4VWP1), acpP (SAMN02746064_01088, A0A1M4VXC0)
